Protein modification > lipidation > glycophosphatidylinositol (GPI) anchor addition > GPI transamidase complex > component PIG-S
Physcomitrium patens, MapMan bin assignment (MapMan store resource 542)

Identifier: 18.3.4.2.2
Parent bin: Protein modification > lipidation > glycophosphatidylinositol (GPI) anchor addition > GPI transamidase complex

Genes assigned to this bin (1):
- pp3c13_19160v3.1
